# Aminoacyl-tRNA biosynthesis - Kurthia sp. 11kri321
KEGG pathway kur00970
Organism: Kurthia sp. 11kri321 (Prokaryotes > Bacteria > Bacilli > Kurthia)
Genes are placed on KEGG's reference pathway by orthology. The organism may not use every step.
Class: Genetic Information Processing > Translation

## Reactions
- L-Tyrosine => L-Tyrosyl-tRNA(Tyr). ATP + L-Tyrosine + tRNA(Tyr) <=> AMP + Diphosphate + L-Tyrosyl-tRNA(Tyr) (R02918, EC 6.1.1.1). Catalysed by tyrosyl-tRNA synthetase: tyrS (ASO14_855).
- L-Alanine => L-Alanyl-tRNA. ATP + L-Alanine + tRNA(Ala) <=> AMP + Diphosphate + L-Alanyl-tRNA (R03038, EC 6.1.1.7). Catalysed by alanyl-tRNA synthetase: alaS (ASO14_1072).
- L-Arginine => L-Arginyl-tRNA(Arg). ATP + L-Arginine + tRNA(Arg) <=> AMP + Diphosphate + L-Arginyl-tRNA(Arg) (R03646, EC 6.1.1.19). Catalysed by arginyl-tRNA synthetase: argS (ASO14_2575).
- L-Asparagine => L-Asparaginyl-tRNA(Asn). ATP + L-Asparagine + tRNA(Asn) <=> AMP + Diphosphate + L-Asparaginyl-tRNA(Asn) (R03648, EC 6.1.1.22). Catalysed by asparaginyl-tRNA synthetase: asnS (ASO14_1957).
- L-Asparaginyl-tRNA(Asn) => L-Aspartyl-tRNA(Asn). L-Asparaginyl-tRNA(Asn) + L-Glutamate + Orthophosphate + ADP <=> L-Aspartyl-tRNA(Asn) + L-Glutamine + ATP + H2O (R04212, EC 6.3.5.6). Catalysed by aspartyl-tRNA(Asn)/glutamyl-tRNA(Gln) amidotransferase subunit A: gatA (ASO14_410); aspartyl-tRNA(Asn)/glutamyl-tRNA(Gln) amidotransferase subunit B: gatB (ASO14_411); aspartyl-tRNA(Asn)/glutamyl-tRNA(Gln) amidotransferase subunit C: gatC (ASO14_409).
- L-Cysteine => L-Cysteinyl-tRNA(Cys). ATP + L-Cysteine + tRNA(Cys) <=> AMP + Diphosphate + L-Cysteinyl-tRNA(Cys) (R03650, EC 6.1.1.16). Catalysed by cysteinyl-tRNA synthetase: cysS (ASO14_18).
- L-Glutamate => L-Glutamyl-tRNA(Gln). ATP + L-Glutamate + tRNA(Gln) <=> AMP + Diphosphate + L-Glutamyl-tRNA(Gln) (R03651, EC 6.1.1.24). Catalysed by nondiscriminating glutamyl-tRNA synthetase: gltX (ASO14_17).
- Glutaminyl-tRNA => L-Glutamyl-tRNA(Gln). Glutaminyl-tRNA + L-Glutamate + Orthophosphate + ADP <=> L-Glutamyl-tRNA(Gln) + L-Glutamine + ATP + H2O (R03905, EC 6.3.5.7). Catalysed by aspartyl-tRNA(Asn)/glutamyl-tRNA(Gln) amidotransferase subunit A: gatA; aspartyl-tRNA(Asn)/glutamyl-tRNA(Gln) amidotransferase subunit B: gatB; aspartyl-tRNA(Asn)/glutamyl-tRNA(Gln) amidotransferase subunit C: gatC.
- Glycine => Glycyl-tRNA(Gly). ATP + Glycine + tRNA(Gly) <=> AMP + Diphosphate + Glycyl-tRNA(Gly) (R03654, EC 6.1.1.14). Catalysed by glycyl-tRNA synthetase: glyS (ASO14_1134).
- L-Histidine => L-Histidyl-tRNA(His). ATP + L-Histidine + tRNA(His) <=> AMP + Diphosphate + L-Histidyl-tRNA(His) (R03655, EC 6.1.1.21). Catalysed by histidyl-tRNA synthetase: hisS (ASO14_1043).
- L-Isoleucine => L-Isoleucyl-tRNA(Ile). ATP + L-Isoleucine + tRNA(Ile) <=> AMP + Diphosphate + L-Isoleucyl-tRNA(Ile) (R03656, EC 6.1.1.5). Catalysed by isoleucyl-tRNA synthetase: ileS (ASO14_2223).
- L-Leucine => L-Leucyl-tRNA. ATP + L-Leucine + tRNA(Leu) <=> AMP + Diphosphate + L-Leucyl-tRNA (R03657, EC 6.1.1.4). Catalysed by leucyl-tRNA synthetase: leuS (ASO14_810).
- L-Lysine => L-Lysyl-tRNA. ATP + L-Lysine + tRNA(Lys) <=> AMP + Diphosphate + L-Lysyl-tRNA (R03658, EC 6.1.1.6). Catalysed by lysyl-tRNA synthetase, class II: lysS (ASO14_2812).
- L-Methionine => L-Methionyl-tRNA. ATP + L-Methionine + tRNA(Met) <=> AMP + Diphosphate + L-Methionyl-tRNA (R03659, EC 6.1.1.10). Catalysed by methionyl-tRNA synthetase: metG (ASO14_2855).
- L-Methionyl-tRNA + 10-Formyltetrahydrofolate <=> Tetrahydrofolate + N-Formylmethionyl-tRNA (R03940, EC 2.1.2.9). Catalysed by methionyl-tRNA formyltransferase: fmt (ASO14_2199).
- L-Phenylalanine => L-Phenylalanyl-tRNA(Phe). ATP + L-Phenylalanine + tRNA(Phe) <=> AMP + Diphosphate + L-Phenylalanyl-tRNA(Phe) (R03660, EC 6.1.1.20). Catalysed by phenylalanyl-tRNA synthetase alpha chain: pheS (ASO14_918); phenylalanyl-tRNA synthetase beta chain: pheT (ASO14_919).
- L-Proline => L-Prolyl-tRNA(Pro). ATP + L-Proline + tRNA(Pro) <=> AMP + Diphosphate + L-Prolyl-tRNA(Pro) (R03661, EC 6.1.1.15). Catalysed by prolyl-tRNA synthetase: proS (ASO14_2111).
- L-Serine => L-Seryl-tRNA(Ser). ATP + L-Serine + tRNA(Ser) <=> AMP + Diphosphate + L-Seryl-tRNA(Ser) (R03662, EC 6.1.1.11). Catalysed by seryl-tRNA synthetase: serS (ASO14_2881).
- L-Threonine => L-Threonyl-tRNA(Thr). ATP + L-Threonine + tRNA(Thr) <=> AMP + Diphosphate + L-Threonyl-tRNA(Thr) (R03663, EC 6.1.1.3). Catalysed by threonyl-tRNA synthetase: thrS (ASO14_902), thrS (ASO14_953).
- L-Tryptophan => L-Tryptophanyl-tRNA(Trp). ATP + L-Tryptophan + tRNA(Trp) <=> AMP + Diphosphate + L-Tryptophanyl-tRNA(Trp) (R03664, EC 6.1.1.2). Catalysed by tryptophanyl-tRNA synthetase: trpS (ASO14_2355).
- L-Valine => L-Valyl-tRNA(Val). ATP + L-Valine + tRNA(Val) <=> AMP + Diphosphate + L-Valyl-tRNA(Val) (R03665, EC 6.1.1.9). Catalysed by valyl-tRNA synthetase: valS (ASO14_994).
- L-Aspartate => L-Aspartyl-tRNA(Asp). tRNA(Asp) + L-Aspartate + ATP <=> L-Aspartyl-tRNA(Asp) + Diphosphate + AMP (R05577, EC 6.1.1.12). Catalysed by aspartyl-tRNA synthetase: aspS (ASO14_1044).
- L-Glutamate => L-Glutamyl-tRNA(Glu). tRNA(Glu) + L-Glutamate + ATP <=> L-Glutamyl-tRNA(Glu) + Diphosphate + AMP (R05578, EC 6.1.1.24). Catalysed by nondiscriminating glutamyl-tRNA synthetase: gltX.
- L-Serine => L-Seryl-tRNA(Sec). ATP + L-Serine + tRNA(Sec) <=> AMP + Diphosphate + L-Seryl-tRNA(Sec) (R08218, EC 6.1.1.11). Catalysed by seryl-tRNA synthetase: serS.

## Other genes on the map
- ASO14_2800: tRNA-Ala [K14218]
- ASO14_755: tRNA-Ala [K14218]
- ASO14_2868: tRNA-Ala [K14218]
- ASO14_327: tRNA-Ala [K14218]
- ASO14_948: tRNA-Arg [K14219]
- ASO14_753: tRNA-Arg [K14219]
- ASO14_976: tRNA-Arg [K14219]
- ASO14_2802: tRNA-Arg [K14219]
- ASO14_323: tRNA-Arg [K14219]
- ASO14_604: tRNA-Arg [K14219]
- ASO14_317: tRNA-Asn [K14220]
- ASO14_489: tRNA-Asn [K14220]
- ASO14_764: tRNA-Asn [K14220]
- ASO14_77: tRNA-Asn [K14220]
- ASO14_319: tRNA-Asp [K14221]
- ASO14_494: tRNA-Asp [K14221]
- ASO14_760: tRNA-Asp [K14221]
- ASO14_330: tRNA-Asp [K14221]
- ASO14_503: tRNA-Cys [K14222]
- ASO14_320: tRNA-Gln [K14223]
- ASO14_82: tRNA-Gln [K14223]
- ASO14_501: tRNA-Gln [K14223]
- ASO14_318: tRNA-Glu [K14224]
- ASO14_79: tRNA-Glu [K14224]
- ASO14_766: tRNA-Glu [K14224]
- ASO14_2831: tRNA-Glu [K14224]
- ASO14_491: tRNA-Glu [K14224]
- ASO14_1736: tRNA-Gly [K14225]
- ASO14_324: tRNA-Gly [K14225]
- ASO14_751: tRNA-Gly [K14225]
- ASO14_762: tRNA-Gly [K14225]
- ASO14_1746: tRNA-Gly [K14225]
- ASO14_1748: tRNA-Gly [K14225]
- ASO14_1750: tRNA-Gly [K14225]
- ASO14_2804: tRNA-Gly [K14225]
- ASO14_502: tRNA-Gly [K14225]
- ASO14_499: tRNA-His [K14226]
- ASO14_500: tRNA-His [K14226]
- ASO14_2869: tRNA-Ile [K14227]
- ASO14_763: tRNA-Ile [K14227]
- ASO14_326: tRNA-Ile [K14227]
- ASO14_2805: tRNA-Leu [K14228]
- ASO14_2803: tRNA-Leu [K14228]
- ASO14_504: tRNA-Leu [K14228]
- ASO14_750: tRNA-Leu [K14228]
- ASO14_752: tRNA-Leu [K14228]
- ASO14_322: tRNA-Leu [K14228]
- ASO14_1737: tRNA-Leu [K14228]
- ASO14_83: tRNA-Lys [K14229]
- ASO14_749: tRNA-Lys [K14229]
- ASO14_2806: tRNA-Lys [K14229]
- ASO14_321: tRNA-Lys [K14229]
- ASO14_757: tRNA-Met [K14230]
- ASO14_493: tRNA-Met [K14230]
- ASO14_2830: tRNA-Met [K14230]
- ASO14_756: tRNA-Met [K14230]
- ASO14_759: tRNA-Met [K14230]
- ASO14_761: tRNA-Phe [K14231]
- ASO14_495: tRNA-Phe [K14231]
- ASO14_1744: tRNA-Phe [K14231]
- ASO14_1734: tRNA-Phe [K14231]
- ASO14_754: tRNA-Pro [K14232]
- ASO14_2801: tRNA-Pro [K14232]
- ASO14_1747: tRNA-Ser [K14233]
- ASO14_758: tRNA-Ser [K14233]
- ASO14_1735: tRNA-Ser [K14233]
- ASO14_490: tRNA-Ser [K14233]
- ASO14_1745: tRNA-Ser [K14233]
- ASO14_2876: tRNA-Ser [K14233]
- ASO14_1749: tRNA-Ser [K14233]
- ASO14_765: tRNA-Ser [K14233]
- ASO14_78: tRNA-Thr [K14234]
- ASO14_2807: tRNA-Thr [K14234]
- ASO14_496: tRNA-Thr [K14234]
- ASO14_748: tRNA-Thr [K14234]
- ASO14_498: tRNA-Trp [K14235]
- ASO14_497: tRNA-Tyr [K14236]
- ASO14_81: tRNA-Tyr [K14236]
- ASO14_2808: tRNA-Val [K14237]
- ASO14_80: tRNA-Val [K14237]
- ASO14_492: tRNA-Val [K14237]
- ASO14_747: tRNA-Val [K14237]
